# Cell cycle organisation > organelle division > mitochondrion and peroxisome division > dynamin-like protein (DRP3)

Organism: Cardamine hirsuta
Source: MapMan bin assignment (PLAZA 5.0)

Genes assigned to this bin (2):
- CARHR241750
- CARHR105190

Identifier: 13.6.2.1
Parent bin: Cell cycle organisation > organelle division > mitochondrion and peroxisome division
